Carnitine biosynthesis in Elsinoe batatas

Class: Amine and polyamine biosynthesis. Proteins placed by automatic annotation (unreviewed entries).

Member: trimethyllysine dioxygenase (EC 1.14.11.8). Genes: KVT40_000555 (A0A8K0L9T8)
  N(6),N(6),N(6)-trimethyl-L-lysine + 2-oxoglutarate + O2 = (3S)-3-hydroxy-N(6),N(6),N(6)-trimethyl-L-lysine + succinate + CO2 [RHEA:14181]
